A KEGG organism pathway
Organism: Carassius gibelio (silver crucian carp) (Eukaryotes > Animals > Fishes > Cypriniformes)
Derived from the reference map by orthology, which does not show that the pathway is active here.

Reaction sequence 1
Step 1: GTP => Formamidopyrimidine nucleoside triphosphate. GTP + H2O <=> Formamidopyrimidine nucleoside triphosphate (R00428, EC 3.5.4.16). Catalysed by GTP cyclohydrolase IA: 127933419, gch1 (127976455), 127969051, gch2 (128025266).
Step 2: Formamidopyrimidine nucleoside triphosphate => 2,5-Diaminopyrimidine nucleoside triphosphate. Formamidopyrimidine nucleoside triphosphate + H2O <=> 2,5-Diaminopyrimidine nucleoside triphosphate + Formate (R05046, EC 3.5.4.16). Catalysed by GTP cyclohydrolase IA: 127933419, gch1, 127969051, gch2.
Step 3: 2,5-Diaminopyrimidine nucleoside triphosphate <=> 2,5-Diamino-6-(5'-triphosphoryl-3',4'-trihydroxy-2'-oxopentyl)-amino-4-oxopyrimidine (R05048, EC 3.5.4.16). Catalysed by GTP cyclohydrolase IA: 127933419, gch1, 127969051, gch2.
Step 4: 2,5-Diamino-6-(5'-triphosphoryl-3',4'-trihydroxy-2'-oxopentyl)-amino-4-oxopyrimidine => 7,8-Dihydroneopterin 3'-triphosphate. 7,8-Dihydroneopterin 3'-triphosphate + H2O <=> 2,5-Diamino-6-(5'-triphosphoryl-3',4'-trihydroxy-2'-oxopentyl)-amino-4-oxopyrimidine (R04639, EC 3.5.4.16). Catalysed by GTP cyclohydrolase IA: 127933419, gch1, 127969051, gch2.
Step 5: 7,8-Dihydroneopterin 3'-triphosphate => 6-Pyruvoyltetrahydropterin. 7,8-Dihydroneopterin 3'-triphosphate <=> 6-Pyruvoyltetrahydropterin + Triphosphate (R04286, EC 4.2.3.12). Catalysed by 6-pyruvoyltetrahydropterin/6-carboxytetrahydropterin synthase: pts (127969400), 128025740.
Step 6: 6-Pyruvoyltetrahydropterin => Tetrahydrobiopterin. Tetrahydrobiopterin + 2 NADP+ <=> 6-Pyruvoyltetrahydropterin + 2 NADPH + 2 H+ (R08208, EC 1.1.1.153). Catalysed by sepiapterin reductase: sprb (127964112), spra (127992831), 128018079.

Reaction sequence 2
Step 1: GTP => (8S)-3',8-Cyclo-7,8-dihydroguanosine 5'-triphosphate. GTP + S-Adenosyl-L-methionine + Reduced acceptor <=> (8S)-3',8-Cyclo-7,8-dihydroguanosine 5'-triphosphate + 5'-Deoxyadenosine + L-Methionine + Acceptor (R09394, EC 4.1.99.22). Catalysed by GTP 3',8-cyclase / cyclic pyranopterin monophosphate synthase: 127975844, 128031682.
Step 2: (8S)-3',8-Cyclo-7,8-dihydroguanosine 5'-triphosphate => Precursor Z. (8S)-3',8-Cyclo-7,8-dihydroguanosine 5'-triphosphate + H2O <=> Precursor Z + Diphosphate (R11372, EC 4.6.1.17). Catalysed by GTP 3',8-cyclase / cyclic pyranopterin monophosphate synthase: 127975844, 128031682.
Step 3: Precursor Z => Molybdopterin. Precursor Z + 2 Thiocarboxy-[sulfur-carrier protein] <=> Molybdopterin + 2 Sulfur-carrier protein (R09395, EC 2.8.1.12). Catalysed by molybdopterin synthase catalytic subunit: 127966650.
Step 4: Molybdopterin => Adenylated molybdopterin. ATP + Molybdopterin <=> Diphosphate + Adenylated molybdopterin (R09726, EC 2.7.7.75). Catalysed by gephyrin: 127983414, 127933455, 127976368, 127938043.
Step 5: Adenylated molybdopterin => Molybdoenzyme molybdenum cofactor. Adenylated molybdopterin + Molybdate <=> Molybdoenzyme molybdenum cofactor + AMP + H2O (R09735, EC 2.10.1.1). Catalysed by gephyrin: 127983414, 127933455, 127976368, 127938043.

Reaction sequence 3 (genes listed for only part of it)
Step 1: GTP => Formamidopyrimidine nucleoside triphosphate. Reaction R00428 (127933419, gch1, 127969051, gch2), as in step 1 of reaction sequence 1.
Step 2: Formamidopyrimidine nucleoside triphosphate => 2,5-Diaminopyrimidine nucleoside triphosphate. Reaction R05046 (127933419, gch1, 127969051, gch2), as in step 2 of reaction sequence 1.
Step 3: 2,5-Diaminopyrimidine nucleoside triphosphate => 2,5-Diamino-6-(5'-triphosphoryl-3',4'-trihydroxy-2'-oxopentyl)-amino-4-oxopyrimidine. Reaction R05048 (127933419, gch1, 127969051, gch2), as in step 3 of reaction sequence 1.
Step 4: 2,5-Diamino-6-(5'-triphosphoryl-3',4'-trihydroxy-2'-oxopentyl)-amino-4-oxopyrimidine => 7,8-Dihydroneopterin 3'-triphosphate. Reaction R04639 (127933419, gch1, 127969051, gch2), as in step 4 of reaction sequence 1.
Step 5: 7,8-Dihydroneopterin 3'-triphosphate => Dihydroneopterin phosphate. Reaction R04638. No gene is listed for this step.
Step 6: Dihydroneopterin phosphate => 7,8-Dihydroneopterin. Reaction R04621. No gene is listed for this step.
- Alternative to steps 5-6: 7,8-Dihydroneopterin 3'-triphosphate => 7,8-Dihydroneopterin. 7,8-Dihydroneopterin 3'-triphosphate + 3 H2O <=> 7,8-Dihydroneopterin + 3 Orthophosphate (R04620, EC 3.1.3.1). Catalysed by alkaline phosphatase: 127943058, 127943059, 127968530, 128022256, 127987044, 127988060, alp3 (128029097).
Step 7: 7,8-Dihydroneopterin => 6-(Hydroxymethyl)-7,8-dihydropterin. Reaction R03504. No gene is listed for this step.
Step 8: 6-(Hydroxymethyl)-7,8-dihydropterin => 6-Hydroxymethyl-7,8-dihydropterin diphosphate. Reaction R03503. No gene is listed for this step.
Step 9: From the product of step 7: 6-(Hydroxymethyl)-7,8-dihydropterin => Dihydropteroate. Reaction R03066. No gene is listed for this step.
Step 10: From the product of step 8: 6-Hydroxymethyl-7,8-dihydropterin diphosphate => Dihydropteroate. Reaction R03067. No gene is listed for this step.
Step 11: Dihydropteroate => Dihydrofolate. ATP + Dihydropteroate + L-Glutamate <=> ADP + Orthophosphate + Dihydrofolate (R02237, EC 6.3.2.17). Catalysed by folylpolyglutamate synthase: 127938975, 127941444, fpgs (127985468).
Step 12: Dihydrofolate <=> Tetrahydrofolate. Tetrahydrofolate + NAD+ <=> Dihydrofolate + NADH + H+ (R00936, EC 1.5.1.3). Catalysed by dihydrofolate reductase: 127934705, dhfr (127958539), zgc:153031 (127977924), 128010474. Alternatively: Tetrahydrofolate + NADP+ <=> Dihydrofolate + NADPH + H+ (R00939, EC 1.5.1.3). Catalysed by dihydrofolate reductase: 127934705, dhfr, zgc:153031, 128010474.

Further reactions
- 7,8-Dihydroneopterin 3'-triphosphate => 6-Carboxy-5,6,7,8-tetrahydropterin. 7,8-Dihydroneopterin 3'-triphosphate + H2O <=> 6-Carboxy-5,6,7,8-tetrahydropterin + Acetaldehyde + Triphosphate (R09959, EC 4.1.2.50). Catalysed by 6-pyruvoyltetrahydropterin/6-carboxytetrahydropterin synthase: pts, 128025740.
- Dihydrofolate <=> Folate. Dihydrofolate + NAD+ <=> Folate + NADH + H+ (R02235, EC 1.5.1.3). Catalysed by dihydrofolate reductase: 127934705, dhfr, zgc:153031, 128010474.
- Folate => Tetrahydrofolate. Tetrahydrofolate + 2 NAD+ <=> Folate + 2 NADH + 2 H+ (R00937, EC 1.5.1.3). Catalysed by dihydrofolate reductase: 127934705, dhfr, zgc:153031, 128010474.
- Tetrahydrofolate <=> THF-L-glutamate. ATP + Tetrahydrofolate + L-Glutamate <=> ADP + Orthophosphate + THF-L-glutamate (R00942, EC 6.3.2.17). Catalysed by folylpolyglutamate synthase: 127938975, 127941444, fpgs.
- Folate => Tetrahydrofolate. Tetrahydrofolate + 2 NADP+ <=> Folate + 2 NADPH + 2 H+ (R00940, EC 1.5.1.3). Catalysed by dihydrofolate reductase: 127934705, dhfr, zgc:153031, 128010474.
- Dihydrofolate <=> Folate. Dihydrofolate + NADP+ <=> Folate + NADPH + H+ (R02236, EC 1.5.1.3). Catalysed by dihydrofolate reductase: 127934705, dhfr, zgc:153031, 128010474.
- 6-Pyruvoyltetrahydropterin => 6-Lactoyl-5,6,7,8-tetrahydropterin. 6-Lactoyl-5,6,7,8-tetrahydropterin + NADP+ <=> 6-Pyruvoyltetrahydropterin + NADPH + H+ (R04285, EC 1.1.1.184, 1.1.1.21). Catalysed by aldehyde reductase: 127956506, 127975428; carbonyl reductase 1: 127949742, cbr1l (127985943), 128018510.
- 6-Lactoyl-5,6,7,8-tetrahydropterin => Tetrahydrobiopterin. Tetrahydrobiopterin + NADP+ <=> 6-Lactoyl-5,6,7,8-tetrahydropterin + NADPH + H+ (R01813, EC 1.1.1.153). Catalysed by sepiapterin reductase: sprb, spra, 128018079.
- Tetrahydrobiopterin => 4a-Hydroxytetrahydrobiopterin. L-Phenylalanine + Tetrahydrobiopterin + Oxygen <=> L-Tyrosine + 4a-Hydroxytetrahydrobiopterin (R07211, EC 1.14.16.1). Catalysed by phenylalanine-4-hydroxylase: pah (127956589), 127974872.
- 4a-Hydroxytetrahydrobiopterin => Dihydrobiopterin. 4a-Hydroxytetrahydrobiopterin <=> Dihydrobiopterin + H2O (R04734, EC 4.2.1.96). Catalysed by 4a-hydroxytetrahydrobiopterin dehydratase: 127941784, pcbd1 (127970263), 127985848, 128026195.
- Dihydrobiopterin <=> Tetrahydrobiopterin. Dihydrobiopterin + NADH + H+ <=> Tetrahydrobiopterin + NAD+ (R01793, EC 1.5.1.34). Catalysed by dihydropteridine reductase: 127971166, qdprb.1 (127957283), 128027560.
- Tetrahydrobiopterin => 4a-Hydroxytetrahydrobiopterin. L-Tyrosine + Tetrahydrobiopterin + Oxygen <=> 3,4-Dihydroxy-L-phenylalanine + 4a-Hydroxytetrahydrobiopterin (R07212, EC 1.14.16.2). Catalysed by tyrosine 3-monooxygenase: th2 (127956588), 127946712, 128013814.
- Tetrahydrobiopterin => 4a-Hydroxytetrahydrobiopterin. L-Tryptophan + Tetrahydrobiopterin + Oxygen <=> 5-Hydroxy-L-tryptophan + 4a-Hydroxytetrahydrobiopterin (R07213, EC 1.14.16.4). Catalysed by tryptophan 5-monooxygenase: 127961777, tph2 (127934104), 127947262, 128014601.
- Dihydrobiopterin <=> Tetrahydrobiopterin. Dihydrobiopterin + NADPH + H+ <=> Tetrahydrobiopterin + NADP+ (R01794, EC 1.5.1.34). Catalysed by dihydropteridine reductase: 127971166, qdprb.1, 128027560.
- 7,8-Dihydrobiopterin => Tetrahydrobiopterin. Tetrahydrobiopterin + NADP+ <=> 7,8-Dihydrobiopterin + NADPH + H+ (R11765, EC 1.5.1.3). Catalysed by dihydrofolate reductase: 127934705, dhfr, zgc:153031, 128010474.
- Sepiapterin => 7,8-Dihydrobiopterin. 7,8-Dihydrobiopterin + NADP+ <=> Sepiapterin + NADPH + H+ (R02975, EC 1.1.1.153, 1.1.1.184). Catalysed by sepiapterin reductase: sprb, spra, 128018079; carbonyl reductase 1: 127949742, cbr1l, 128018510.
- 6-Pyruvoyltetrahydropterin => 6-(1'-Hydroxy-2'-oxopropyl)-tetrahydropterin. 6-(1'-Hydroxy-2'-oxopropyl)-tetrahydropterin + NADP+ <=> 6-Pyruvoyltetrahydropterin + NADPH + H+ (R11763, EC 1.1.1.153). Catalysed by sepiapterin reductase: sprb, spra, 128018079.
- 6-(1'-Hydroxy-2'-oxopropyl)-tetrahydropterin => Tetrahydrobiopterin. Tetrahydrobiopterin + NADP+ <=> 6-(1'-Hydroxy-2'-oxopropyl)-tetrahydropterin + NADPH + H+ (R11764, EC 1.1.1.21). Catalysed by aldehyde reductase: 127956506, 127975428.
- Molybdoenzyme molybdenum cofactor => Thio-molybdenum cofactor. Molybdoenzyme molybdenum cofactor + L-Cysteine + Reduced acceptor + H+ <=> Thio-molybdenum cofactor + L-Alanine + H2O + Acceptor (R11583, EC 2.8.1.9). Catalysed by molybdenum cofactor sulfurtransferase: mocos (127970038).
- THF-polyglutamate <=> THF-polyglutamate. ATP + THF-polyglutamate(n) + L-Glutamate <=> ADP + Orthophosphate + THF-polyglutamate(n+1) (R04241, EC 6.3.2.17). Catalysed by folylpolyglutamate synthase: 127938975, 127941444, fpgs.
- THF-polyglutamate => Tetrahydrofolate. THF-polyglutamate + (n-1) H2O <=> Tetrahydrofolate + (n-1) L-Glutamate (R04242, EC 3.4.19.9). Catalysed by gamma-glutamyl hydrolase: 127942866, 127963771, ggh (127961202), 127988165, 128017701, 128018295.

Compounds on the reference map, across all species
GTP; Tetrahydrofolate; 5-Phospho-alpha-D-ribose 1-diphosphate; 4-Hydroxybenzoate; Chorismate; Glycolaldehyde; Dihydrobiopterin; Tetrahydrobiopterin; Dihydrofolate; Folate; 4-Aminobenzoate; Sepiapterin; Dihydropteroate; 5,6,7,8-Tetrahydromethanopterin; 6-(Hydroxymethyl)-7,8-dihydropterin; 2,5-Diamino-6-(5-phospho-D-ribosylamino)pyrimidin-4(3H)-one; Pyrimidodiazepine; 7,8-Dihydrobiopterin; THF-polyglutamate; 6-Pyruvoyltetrahydropterin; 6-Lactoyl-5,6,7,8-tetrahydropterin; 6-Hydroxymethyl-7,8-dihydropterin diphosphate; 7,8-Dihydroneopterin; 7,8-Dihydroneopterin 3'-triphosphate; Formamidopyrimidine nucleoside triphosphate; 2,5-Diaminopyrimidine nucleoside triphosphate; Molybdopterin; Dihydroneopterin phosphate; Neopterin; 7,8-Dihydromethanopterin; 2,5-Diamino-6-(5'-triphosphoryl-3',4'-trihydroxy-2'-oxopentyl)-amino-4-oxopyrimidine; Biopterin; THF-L-glutamate; 4-Amino-4-deoxychorismate; 4a-Hydroxytetrahydrobiopterin; 7-Cyano-7-carbaguanine; 7-Aminomethyl-7-carbaguanine; Molybdoenzyme molybdenum cofactor; Precursor Z; Tetrahydrosarcinapterin; Adenylated molybdopterin; Guanylyl molybdenum cofactor; 6-Carboxy-5,6,7,8-tetrahydropterin; 7-Carboxy-7-carbaguanine; L-threo-Tetrahydrobiopterin; 4-(beta-D-Ribofuranosyl)aniline 5'-phosphate; N-[(7,8-Dihydropterin-6-yl)methyl]-4-(beta-D-ribofuranosyl)aniline 5'-phosphate; 7,8-Dihydroneopterin 2'-phosphate; 7,8-Dihydroneopterin 2',3'-cyclic phosphate; 5,6,7,8-Tetrahydromonapterin; 7,8-Dihydromonapterin; 7,8-Dihydroxanthopterin; 7,8-Dihydromonapterin 3'-triphosphate; 4-(beta-D-Ribofuranosyl)phenol 5'-phosphate; (8S)-3',8-Cyclo-7,8-dihydroguanosine 5'-triphosphate; Cytidylyl molybdenum cofactor; Thio-molybdenum cofactor; 6-(1'-Hydroxy-2'-oxopropyl)-tetrahydropterin

This pathway is Folate biosynthesis - Carassius gibelio (silver crucian carp).
KEGG pathway cgib00790
Class: Metabolism > Metabolism of cofactors and vitamins

Modules complete in this genome
- Tetrahydrobiopterin biosynthesis, GTP => BH4 (M00842)
- Molybdenum cofactor biosynthesis, GTP => molybdenum cofactor (M00880)

Related pathways
- Purine metabolism; Phenylalanine, tyrosine and tryptophan biosynthesis; One carbon pool by folate
